# Secondary metabolism > terpenoids > mevalonate pathway > isopentenyl diphosphate isomerase

Organism: Marchantia polymorpha
Source: MapMan bin assignment (MapMan store resource 538)

Genes assigned to this bin (1):
- mapoly0066s0080

Identifier: 9.1.1.7
Parent bin: Secondary metabolism > terpenoids > mevalonate pathway
